Phosphatidylethanolamine biosynthesis in Grantiella picta

Class: Phospholipid metabolism. Proteins placed by automatic annotation (unreviewed entries).

Other members. Genes: Pcyt2 (GRAPIC_R11509, A0A7K6EJL7), Pisd (GRAPIC_R04592, A0A7K6EX42)
